UMP biosynthesis via de novo pathway in Lacimicrobium alkaliphilum

Class: Pyrimidine metabolism. Proteins placed by automatic annotation (unreviewed entries).

Sub-pathway: (S)-dihydroorotate from bicarbonate
Step 1 of 3: carbamoyl-phosphate synthase (glutamine-hydrolyzing) (EC 6.3.5.5); glutaminase (EC 3.5.1.2). Genes: carA (AT746_07845, A0A0U3AJL8)
  hydrogencarbonate + L-glutamine + 2 ATP + H2O = carbamoyl phosphate + L-glutamate + 2 ADP + phosphate + 2 H(+) [RHEA:18633]
  L-glutamine + H2O = L-glutamate + NH4(+) [RHEA:15889]
Step 1 of 3: carbamoyl-phosphate synthase (glutamine-hydrolyzing) (EC 6.3.5.5); carbamoyl-phosphate synthase (ammonia) (EC 6.3.4.16). Genes: carB (AT746_07850, A0A0U2Z5I6)
  hydrogencarbonate + L-glutamine + 2 ATP + H2O = carbamoyl phosphate + L-glutamate + 2 ADP + phosphate + 2 H(+) [RHEA:18633]
  hydrogencarbonate + NH4(+) + 2 ATP = carbamoyl phosphate + 2 ADP + phosphate + 2 H(+) [RHEA:18029]
Step 2 of 3: aspartate carbamoyltransferase (EC 2.1.3.2). Genes: AT746_02915 (A0A0U2QJP7)
  carbamoyl phosphate + L-aspartate = N-carbamoyl-L-aspartate + phosphate + H(+) [RHEA:20013]
Step 3 of 3: dihydroorotase (EC 3.5.2.3). Genes: pyrC (AT746_03600, A0A0U2JID7)
  (S)-dihydroorotate + H2O = N-carbamoyl-L-aspartate + H(+) [RHEA:24296]

Sub-pathway: orotate from (S)-dihydroorotate (quinone route)
Step 1 of 1: dihydroorotate dehydrogenase (quinone) (EC 1.3.5.2). Genes: pyrD (AT746_09535, A0A0U2ZJH0)
  (S)-dihydroorotate + a quinone = orotate + a quinol [RHEA:30187]

Sub-pathway: UMP from orotate
Step 1 of 2: orotate phosphoribosyltransferase (EC 2.4.2.10). Genes: pyrE (AT746_19190, A0A0U3AQN0)
  orotidine 5'-phosphate + diphosphate = orotate + 5-phospho-alpha-D-ribose 1-diphosphate [RHEA:10380]
Step 2 of 2: orotidine-5'-phosphate decarboxylase (EC 4.1.1.23). Genes: pyrF (AT746_09900, A0A0U3AKQ4)
  orotidine 5'-phosphate + H(+) = UMP + CO2 [RHEA:11596]

Not placed at a step:
Other members. Genes: AT746_14795 (A0A0U3B2D2)
